Neisseria chenwenguii 10023
===========================

Carbohydrate-active enzymes of this genome, by CAZy family (locus or protein name [GenBank protein]).
Taxonomy ID: 1853278
Lineage: cellular organisms; Bacteria; Pseudomonadati; Pseudomonadota; Betaproteobacteria; Neisseriales; Neisseriaceae; Neisseria
Glycoside Hydrolases (GH) in 21 proteins; GlycosylTransferases (GT) in 29 proteins; Carbohydrate Esterases (CE) in 2 proteins; Carbohydrate-Binding Modules (CBM) in 8 proteins

GH2 (1): BG910_02750 [ASK28418.1]
GH3 (1): BG910_08525 [ASK27776.1]
GH13 (1): BG910_00095 [ASK26357.1]
GH20 (1): BG910_08425 (fragment) [ASK28519.1]
GH23 (5): BG910_11000 [ASK28566.1]; BG910_06635 [ASK27460.1]; BG910_01220 [ASK26553.1]; BG910_04960 [ASK27176.1]; BG910_08650 [ASK27798.1]
GH23+CBM50+CBM50 (1): BG910_10405 [ASK28084.1]
GH36 (1): BG910_02765 [ASK26803.1]
GH37 (1): BG910_05725 [ASK28471.1]
GH65 (1): BG910_03630 [ASK26951.1]
GH66 (1): BG910_03790 [ASK26976.1]
GH77+CBM48+GH13 (1): BG910_02405 [ASK26746.1]
GH102 (1): BG910_05740 [ASK28473.1]
GH103 (1): BG910_02025 (MltB) [ASK26683.1]
GHnc (1): BG910_05945 [ASK27341.1]
GT2 (5): BG910_07515 [ASK27608.1]; BG910_08755 (PgaC) [ASK27816.1]; BG910_03440 [ASK26920.1]; BG910_07095 [ASK27540.1]; BG910_08160 [ASK27715.1]
GT2+GT2 (1): BG910_11460 [ASK28266.1]
GT2+GT4+GT4 (1): BG910_03770 [ASK26973.1]
GT4 (7): BG910_02345 [ASK26737.1]; BG910_03045 [ASK26854.1]; BG910_03040 [ASK26853.1]; BG910_03025 [ASK26850.1]; BG910_02340 [ASK26736.1]; BG910_07605 [ASK27625.1]; BG910_03035 [ASK26852.1]
GT9 (3): BG910_01160 (WaaF) [ASK26544.1]; BG910_07470 (RfaQ) [ASK27600.1]; BG910_05880 (WaaC) [ASK27328.1]
GT19 (1): BG910_03685 [ASK28437.1]
GT28 (1): BG910_07400 (MurG) [ASK27587.1]
GT30 (1): BG910_04630 [ASK27121.1]
GT35 (1): BG910_02395 [ASK26744.1]
GT41 (1): BG910_10420 [ASK28087.1]
GT51 (2): BG910_02935 [ASK26834.1]; BG910_08695 (MtgA) [ASK27804.1]
GT104 (1): BG910_00290 [ASK26391.1]
GT107+GT107 (1): BG910_07065 [ASK27535.1]
GT119 (2): BG910_07395 (FtsW) [ASK27586.1]; BG910_11370 [ASK28252.1]
CE4+GH153 (1): BG910_08760 (PgaB) [ASK27817.1]
CE11 (1): BG910_05855 [ASK27323.1]
CBM13 (1): BG910_11590 [ASK28289.1]
CBM48+GH13 (1): BG910_02400 (GlgX) [ASK26745.1]
CBM50 (4): BG910_06205 [ASK27384.1]; BG910_05370 (fragment) [ASK27246.1]; BG910_10250 [ASK28057.1]; BG910_02245 [ASK28407.1]